NAD(+) biosynthesis in Chromohalobacter israelensis DSM 3043

Class: Cofactor biosynthesis. Proteins placed by automatic annotation (unreviewed entries).

Sub-pathway: NAD(+) from deamido-NAD(+) (L-Gln route)
Step 1 of 1: NAD(+) synthase (glutamine-hydrolyzing) (EC 6.3.5.1). Genes: nadE (Csal_0495, Q1R0A1)
  deamido-NAD(+) + L-glutamine + ATP + H2O = L-glutamate + AMP + diphosphate + NAD(+) + H(+) [RHEA:24384]

Sub-pathway: iminoaspartate from L-aspartate (dehydrogenase route)
Step 1 of 1: aspartate dehydrogenase (EC 1.4.1.21). Genes: nadX (Csal_0141, Q1R1A3)
  L-aspartate + NAD(+) + H2O = oxaloacetate + NH4(+) + NADH + H(+) [RHEA:11788]
  L-aspartate + NADP(+) + H2O = oxaloacetate + NH4(+) + NADPH + H(+) [RHEA:11784]

Sub-pathway: nicotinate D-ribonucleotide from quinolinate
Step 1 of 1: nicotinate-nucleotide diphosphorylase (carboxylating) (EC 2.4.2.19). Genes: Csal_0853 (Q1QZ98)
  nicotinate beta-D-ribonucleotide + CO2 + diphosphate = quinolinate + 5-phospho-alpha-D-ribose 1-diphosphate + 2 H(+) [RHEA:12733]

Not placed at a step:
Other members. Genes: Csal_0852 (Q1QZ99)
